# Virion - Lassa virus and SFTS virus - Neomonachus schauinslandi (Hawaiian monk seal)
KEGG pathway nsu03273
Organism: Neomonachus schauinslandi (Hawaiian monk seal) (Eukaryotes > Animals > Mammals > Carnivora)
Derived from the reference map by orthology, which does not show that the pathway is active here.
Class: Genetic Information Processing > Information processing in viruses

[Genes]
DAG1 (110577550): dystroglycan 1 [K06265]
TFRC (110582700): transferrin receptor protein 1 isoform X1 [K06503]
LAMP2 (110577383): lysosome-associated membrane glycoprotein 2 isoform X2 [K06528]
LAMP1 (110585831): lysosome-associated membrane glycoprotein 1 isoform X1 [K06528]
110593796: CD209 antigen-like protein E isoform X1 [K06563]
NRP2 (110591813): neuropilin 2 [K06819]
MYH14 (110572946): myosin-14 isoform X2 [K10352]
MYH9 (110577922): myosin-9 isoform X1 [K10352]
MYH10 (110584671): myosin-10 isoform X1 [K10352]
MYH11 (110588035): myosin-11 isoform X2 [K10352]
PCDH7 (110580174): protocadherin-7 isoform X1 [K16498]
PCDH11X (110583135): LOW QUALITY PROTEIN: protocadherin-11 X-linked [K16498]
PCDH9 (110587613): protocadherin-9 [K16498]
PCDH20 (110587741): protocadherin-20 [K16498]
PCDH1 (110591079): protocadherin-1 [K16498]
